Nitrogen metabolism - Carboxydocella thermautotrophica
KEGG pathway cthm00910
Organism: Carboxydocella thermautotrophica (Prokaryotes > Bacteria > Clostridia > Carboxydocella)
Genes are placed on KEGG's reference pathway by orthology. The organism may not use every step.
Only part of this genome's gene assignments is listed here.
Class: Metabolism > Energy metabolism

The biological process of the nitrogen cycle is a complex interplay among different microorganisms catalyzing different reactions, where nitrogen is found in various oxidation states ranging from +5 in nitrate to -3 in ammonia. The core nitrogen cycle involves four reduction pathways and two oxidation pathways. Nitrogen fixation is the process of reducing atmospheric molecular nitrogen to ammonia, a biologically useful reduced form incorporated into amino acids and other vital compounds. The ability of fixing atmospheric nitrogen by the nitrogenase enzyme complex is present in restricted prokaryotes (diazotrophs). The other reduction pathways are assimilatory nitrate reduction and dissimilatory nitrate reduction both for conversion to ammonia, and denitrification. Denitrification is a respiration in which nitrate or nitrite is reduced as a terminal electron acceptor under low oxygen or anoxic conditions, producing gaseous nitrogen compounds (N2, NO and N2O) to the atmosphere. The two oxidation pathways are nitrification and anaerobic ammonium oxidation (anammox). Nitrification is the oxidation of ammonia (NH3) with oxygen into nitrite followed by the oxidation of nitrite into nitrate. The first step is performed by ammonia-oxidizing microorganisms (e.g., Nitrosomonas and Nitrosococcus) and the second step by nitrite-oxidizing microorganisms (e.g., Nitrobacter). Anammox is a biochemical process of oxidizing ammonium (NH4+) into dinitrogen gas (N2) using nitrite as an electron acceptor. It occurs in the anammoxosome, a membrane bound compartment inside the cytoplasm, of anammox bacteria (e.g., Planctomycetes).

Assimilatory nitrate reduction, nitrate => ammonia (module M00531, partly present):
Step 1: Nitrate => Nitrite. Nitrite + H2O + 2 Oxidized ferredoxin <=> Nitrate + 2 Reduced ferredoxin (R00791, EC 1.7.7.2). Catalysed by ferredoxin-nitrate reductase: CFE_0588. Alternatively: Nitrite + Acceptor + H2O <=> Nitrate + Reduced acceptor (R00798, EC 1.7.99.-). Catalysed by nitrate reductase (cytochrome): CFE_0599.
Step 2: Nitrite => Ammonia. Reaction R00790 or R00787 or R00789.

Further reactions:
  Nitrogen => Ammonia. 16 ATP + Nitrogen + 8 Reduced ferredoxin + 8 H+ + 16 H2O <=> 16 Orthophosphate + 16 ADP + 8 Oxidized ferredoxin + 2 Ammonia + Hydrogen (R05185, EC 1.18.6.1). Catalysed by nitrogenase molybdenum-iron protein alpha chain: CFE_2294; nitrogenase iron protein NifH: CFE_2295; nitrogenase molybdenum-iron protein beta chain: CFE_2293.
  Nitrate => Nitrite. 2 Ferrocytochrome + Nitrate <=> 2 Ferricytochrome + Nitrite + H2O (R03071, EC 1.9.6.1). Catalysed by nitrate reductase (cytochrome): CFE_0599.
  Nitrite => Ammonia. Ammonia + 2 H2O + 6 Ferricytochrome c <=> Nitrite + 6 Ferrocytochrome c + 6 H+ (R05712, EC 1.7.2.2). Catalysed by nitrite reductase (cytochrome c-552): CFE_0177, CFE_0590.
  Ammonia => L-Glutamine. ATP + L-Glutamate + Ammonia <=> ADP + Orthophosphate + L-Glutamine (R00253, EC 6.3.1.2). Catalysed by glutamine synthetase: CFE_2273.
  L-Glutamate <=> Ammonia. L-Glutamate + NADP+ + H2O <=> 2-Oxoglutarate + Ammonia + NADPH + H+ (R00248, EC 1.4.1.13). Catalysed by glutamate synthase (NADPH) large chain: CFE_0279.
  L-Glutamine => L-Glutamate. 2 L-Glutamate + NADP+ <=> L-Glutamine + 2-Oxoglutarate + NADPH + H+ (R00114, EC 1.4.1.13). Catalysed by glutamate synthase (NADPH) large chain: CFE_0279.
  Hydroxylamine => Ammonia. Ammonia + NAD+ + H2O <=> Hydroxylamine + NADH + H+ (R00143, EC 1.7.99.1). Catalysed by hydroxylamine reductase: CFE_2056.
  2-Nitropropane => Nitrite. Ethylnitronate + Oxygen + Reduced FMN <=> Acetaldehyde + Nitrite + FMN + H2O (R00025, EC 1.13.12.16). Catalysed by nitronate monooxygenase: CFE_0985.

Modules complete in this genome:
  Nitrogen fixation, nitrogen => ammonia (M00175)
